# Protein translocation > mitochondrion > inner mitochondrion membrane TIM translocation system > component B14-7

Organism: Sequoiadendron giganteum
Source: MapMan bin assignment (PLAZA 5.0)

Genes assigned to this bin (1):
- SEGI_22128

Identifier: 23.2.3.8
Parent bin: Protein translocation > mitochondrion > inner mitochondrion membrane TIM translocation system
